EMBL GEMs Acidovorax valerianellae DSM 16619: Lipopolysaccharide Biosynthesis / Recycling
Organism: Acidovorax valerianellae DSM 16619
19 reactions and 15 genes.
The model file names no subsystems; reactions are grouped by the subsystem or pathway that their identifiers have in BiGG, VMH, KEGG or MetaCyc, so a group may be only a fragment of its pathway.

- D-Arabinose 5-phosphate + H2O + Phosphoenolpyruvate -> 3-Deoxy-D-manno-octulosonate 8-phosphate + Phosphate in the cytosol. 3-deoxy -D-manno-octulosonic -acid 8-phosphate synthase (EC 2.5.1.55), encoded by WP_092744372.1.
- H2O + 3-Deoxy-D-manno-octulosonate 8-phosphate -> 3-Deoxy-D-manno-2-octulosonate + Phosphate in the cytosol. 3-deoxy-manno-octulosonate-8-phosphatase (EC 3.1.3.45), encoded by WP_092742462.1.
- CTP + 3-Deoxy-D-manno-2-octulosonate -> CMP-3-deoxy-D-manno-octulosonate + Diphosphate in the cytosol. 3-deoxy-manno-octulosonate cytidylyltransferase (EC 2.7.7.38), encoded by WP_092739337.1.
- CMP-3-deoxy-D-manno-octulosonate + 2,3,2'3'-Tetrakis(beta-hydroxymyristoyl)-D-glucosaminyl-1,6-beta-D-glucosamine 1,4'-bisphosphate -> CMP + H+ + KDO-lipid IV(A) in the cytosol. 3-deoxy-D-manno-octulosonic acid transferase (EC 2.4.99.12), encoded by WP_092739152.1.
- CMP-3-deoxy-D-manno-octulosonate + KDO-lipid IV(A) -> CMP + H+ + KDO(2)-lipid IV(A) in the cytosol. 3-deoxy-D-manno-octulosonic acid transferase (EC 2.4.99.13), encoded by WP_092739152.1.
- Dodecanoyl-ACP (n-C12:0ACP) + KDO(2)-lipid IV(A) -> Acyl carrier protein + KDO(2)-lipid IV(A) with laurate in the cytosol. Endotoxin Synthesis (lauroyl transferase) (EC 2.3.1.241), encoded by WP_092743311.1 or WP_092743313.1.
- (R)-3-Hydroxytetradecanoyl-[acyl-carrier protein] + UDP-N-acetyl-D-glucosamine <-> Acyl carrier protein + UDP-3-O-(3-hydroxytetradecanoyl)-N-acetylglucosamine in the cytosol. UDP-N-acetylglucosamine acyltransferase (EC 2.3.1.129), encoded by WP_092744677.1 or (WP_003058049.1 and WP_092744677.1).
- H2O + UDP-3-O-(3-hydroxytetradecanoyl)-N-acetylglucosamine -> Acetate + UDP-3-O-(3-hydroxytetradecanoyl)-D-glucosamine in the cytosol. UDP-3-O-acetylglucosamine deacetylase (EC 3.5.1.108), encoded by WP_092741820.1.
- (R)-3-Hydroxytetradecanoyl-[acyl-carrier protein] + UDP-3-O-(3-hydroxytetradecanoyl)-D-glucosamine -> Acyl carrier protein + H+ + UDP-2,3-bis(3-hydroxytetradecanoyl)glucosamine in the cytosol. UDP-3-O-(3-hydroxymyristoyl)glucosamine acyltransferase (EC 2.3.1.191), encoded by WP_092744675.1.
- 2,3-Bis(3-hydroxytetradecanoyl)-beta-D-glucosaminyl 1-phosphate + UDP-2,3-bis(3-hydroxytetradecanoyl)glucosamine -> H+ + Lipid A Disaccharide + UDP in the cytosol. Lipid A disaccaride synthase (EC 2.4.1.182), encoded by WP_092744678.1.
- ATP + Lipid A Disaccharide -> ADP + H+ + 2,3,2'3'-Tetrakis(beta-hydroxymyristoyl)-D-glucosaminyl-1,6-beta-D-glucosamine 1,4'-bisphosphate in the cytosol. Tetraacyldisaccharide 4'kinase (EC 2.7.1.130), encoded by WP_092739333.1.
- H2O + UDP-2,3-bis(3-hydroxytetradecanoyl)glucosamine -> 2 H+ + 2,3-Bis(3-hydroxytetradecanoyl)-beta-D-glucosaminyl 1-phosphate + UMP in the cytosol. UDP-sugar hydrolase (EC 3.6.1.54), encoded by WP_092739856.1.
- KDO(2)-lipid IV(A) with laurate + Myristoyl-ACP (n-C14:0ACP) -> Acyl carrier protein + KDO(2)-lipid (A) in the cytosol. Endotoxin Synthesis (myristoyl transferase) (EC 2.3.1.243), no gene assigned.
- ATP [cytosol] + H2O [cytosol] + KDO(2)-lipid (A) [cytosol] -> ADP [cytosol] + H+ [cytosol] + Phosphate [cytosol] + KDO(2)-lipid (A) [periplasm]. Lipid A transport via ABC system (periplasm), encoded by WP_092743466.1 or WP_092744961.1.
- ATP [cytosol] + H2O [cytosol] + KDO(2)-lipid (A) [periplasm] -> ADP [cytosol] + H+ [cytosol] + Phosphate [cytosol] + KDO(2)-lipid (A) [extracellular space]. Lipid A transport via ABC system (periplasm to extracellular), no gene assigned.
- Cis-hexadec-9-enoyl-[acyl-carrier protein] (n-C16:1) + KDO(2)-lipid IV(A) -> Acyl carrier protein + KDO(2)-lipid IV(A) with palmitoleoyl in the cytosol. Endotoxin Synthesis (palmitoleoyl ACP), encoded by WP_092743311.1.
- KDO(2)-lipid IV(A) with palmitoleoyl + Myristoyl-ACP (n-C14:0ACP) -> Acyl carrier protein + Cold adapted KDO(2)-lipid (A) in the cytosol. Endotoxin Synthesis (myristoyl transferase), no gene assigned.
- ATP [cytosol] + H2O [cytosol] + Cold adapted KDO(2)-lipid (A) [cytosol] -> ADP [cytosol] + H+ [cytosol] + Phosphate [cytosol] + Cold adapted KDO(2)-lipid (A) [periplasm]. Lipid (cold) A transport via ABC system (periplasm), encoded by WP_092744961.1.
- Cold adapted KDO(2)-lipid (A) [periplasm] -> Cold adapted KDO(2)-lipid (A) [extracellular space]. Cold lipid A transport via vector (periplasm to extracellular), no gene assigned.